CTP biosynthesis via salvage pathway in Suttonella ornithocola

Class: Pyrimidine metabolism. Proteins placed by automatic annotation (unreviewed entries).

Sub-pathway: CTP from cytidine
Step 1 of 3: uridine/cytidine kinase (EC 2.7.1.48). Genes: udk (NCTC13337_00046, A0A380MMW2)
  cytidine + ATP = CMP + ADP + H(+) [RHEA:24674]
  uridine + ATP = UMP + ADP + H(+) [RHEA:16825]
